Organism: Oryza sativa ssp. indica
Source: MapMan bin assignment (PLAZA 5.0)

Genes assigned to this bin (3):
- OsR498G1018930000.01
- OsR498G1018931000.01
- OsR498G1018924900.01

MapMan bin: Vesicle trafficking > endocytic trafficking > clathrin-independent machinery > adapter protein (Flotillin)
Identifier: 22.4.5.1
Parent bin: Vesicle trafficking > endocytic trafficking > clathrin-independent machinery
